Cell wall organisation > cellulose > cellulose-hemicellulose network assembly > regulatory protein (CTL)
Oryza alta, MapMan bin assignment (PLAZA 5.0)

Identifier: 21.1.2.1
Parent bin: Cell wall organisation > cellulose > cellulose-hemicellulose network assembly

Genes assigned to this bin (3):
- GWHGAZTO049372
- GWHGAZTO095995
- GWHGAZTO098527
